Pathway: Glutathione metabolism - Kribbella sp. CA-293567
KEGG pathway kri00480
Organism: Kribbella sp. CA-293567 (Prokaryotes > Bacteria > Actinomycetota > Kribbella)
The steps and any description are KEGG's general ones. This genome's genes are matched to them by orthology.
Only part of this genome's gene assignments is listed here.
Class: Metabolism > Metabolism of other amino acids

Reactions:
- Glutathione => Glutathione disulfide. Hydrogen peroxide + 2 Glutathione <=> Glutathione disulfide + 2 H2O (R00274, EC 1.11.1.9). Catalysed by glutathione peroxidase: OX958_13375, OX958_19780.
- Cys-Gly => Glycine + L-Cysteine. Cys-Gly + H2O <=> L-Cysteine + Glycine (R00899, EC 3.4.11.2). Catalysed by aminopeptidase N: pepN (OX958_18480), pepN (OX958_25405).
- R-S-Cysteinylglycine => S-Substituted L-cysteine + Glycine. R-S-Cysteinylglycine + H2O <=> S-Substituted L-cysteine + Glycine (R04951, EC 3.4.11.2). Catalysed by aminopeptidase N: pepN.
- NADP+ => NADPH. 6-Phospho-D-gluconate + NADP+ <=> D-Ribulose 5-phosphate + CO2 + NADPH + H+ (R01528, EC 1.1.1.44). Catalysed by 6-phosphogluconate dehydrogenase: gnd (OX958_01565), gndA (OX958_26900).
- NADP+ => NADPH. beta-D-Glucose 6-phosphate + NADP+ <=> D-Glucono-1,5-lactone 6-phosphate + NADPH + H+ (R02736, EC 1.1.1.363, 1.1.1.49). Catalysed by glucose-6-phosphate 1-dehydrogenase: zwf (OX958_11435), zwf (OX958_17470).
